Organism: Macaca mulatta

Receptors in cell-cell communication lists:
NOTCH1: listed by ConnectomeDB2025; inferred from the human pair; PMID 16492672

Ligand: MFAP2